Organism: Pan paniscus
Source: Rat Genome Database Pathway Ontology annotations
Evidence codes: ISO sequence orthology

Genes annotated directly (11):
- OLR1 (oxidized low density lipoprotein receptor 1): ISO PMID:12661921
- PDPK1 (3-phosphoinositide dependent protein kinase 1): ISO PMID:14585963
- AGT (angiotensinogen): ISO PMID:16141358
- PRKCZ (protein kinase C zeta): ISO PMID:16113073
- CMA1 (chymase 1): ISO PMID:15638741; ISO PMID:15869764
- AGTR1 (angiotensin II receptor type 1): ISO PMID:15590154
- PLA2G6 (phospholipase A2 group VI): ISO PMID:17613534
- CCL2 (C-C motif chemokine ligand 2): ISO PMID:14684844
- ACE (angiotensin I converting enzyme): ISO PMID:15638741
- JAK2 (Janus kinase 2): ISO PMID:16269269
- AGTR2 (angiotensin II receptor type 2): ISO PMID:14657020

Further genes annotated to more specific terms (22):
AGTRAP ARAP1 ARRB1 ARRB2 CNKSR1 DUSP1 ERBB3 GNA11 GNAI2 GNAI3 GRK2 GRK3 GRK5 GRK6 LOC100986730 MTUS1 PTPN6 RGS2 SLC9A6 TIMP3 TYK2 ZBTB16

Pathway: angiotensin II signaling pathway
Angiotensin II signaling pathways play a critical role in the control of cardiovascular and renal homeostasis. Angiotensin II pathway can also contribute to cardiovascular diseases such as hypertension, atherosclerosis and heart failure.
Identifier: PW:0000244
Parent terms: is a angiotensin signaling pathway
Child terms with annotated genes: angiotensin II signaling pathway via AT1 receptor (15); angiotensin II signaling pathway via AT2 receptor (12)
